Protein ubiquitination in Ursus americanus

Class: Protein modification. Proteins placed by automatic annotation (unreviewed entries).

Member: non-specific serine/threonine protein kinase (EC 2.7.11.1). Genes: DCAF1 (A0A452S7A6)
  L-seryl-[protein] + ATP = O-phospho-L-seryl-[protein] + ADP + H(+) [RHEA:17989]
  L-threonyl-[protein] + ATP = O-phospho-L-threonyl-[protein] + ADP + H(+) [RHEA:46608]
Member: small monomeric GTPase (EC 3.6.5.2). Genes: RAB40B (A0A452Q7Z5), RAB40C (A0A452S0C3)
  GTP + H2O = GDP + phosphate + H(+) [RHEA:19669]
Other members. Genes: MIB2 (A0A452Q7K2), ASB8 (A0A452Q8C8), SIAH1 (A0A452QDR3), KLHL36 (A0A452QFH7), UBE4A (A0A452QFW1), LOC123797289 (A0A452QHP4), ENSUAMG00000004406.1 (A0A452QID1), RBCK1 (A0A452QIN6), ENSUAMG00000004570.1 (A0A452QIX9), RNF41 (A0A452QJ29), ASB17 (A0A452QKB8), WWP1 (A0A452QKH1), RNF43 (A0A452QKR7), ASB3 (A0A452QN11), ASB4 (A0A452QQ10), SKP1 (A0A452QQI5), CUL5 (A0A452QRM2), ASB13 (A0A452QSQ2), CUL4B (A0A452QT49), ASB5 (A0A452QTH8), FBXO9 (A0A452QTV1), KLHL22 (A0A452QU62), WWP2 (A0A452QV78), ENSUAMG00000008046.1 (A0A452QVI6), RNF138 (A0A452QVM7), RNF125 (A0A452QVN3), ENSUAMG00000008093.1 (A0A452QVP9), ENSUAMG00000008153.1 (A0A452QVW6), FBXO5 (A0A452QW60), CBLB (A0A452QYI6), ANAPC16 (A0A452QZ62), CHFR (A0A452R130), ENSUAMG00000009763.1 (A0A452R1E1), CUL4A (A0A452R1T5), NEURL2 (A0A452R362), ASB1 (A0A452R4H9), ENSUAMG00000011120.1 (A0A452R5P6), PRPF19 (A0A452R676), DTX2 (A0A452R6B9), FBXO25 (A0A452R6S8), ENSUAMG00000011884.1 (A0A452R8I1), CUL3 (A0A452R9B0), TRIP12 (A0A452R9V5), UBA6 (A0A452RAU6), ZNRF3 (A0A452RAW0), SYVN1 (A0A452RAW2), ENSUAMG00000012834.1 (A0A452RBP7), ENSUAMG00000012837.1 (A0A452RBR0), SPSB4 (A0A452RCW4), SPSB3 (A0A452RDH5), UBAC1 (A0A452RDM4), UHRF2 (A0A452RDN2), DZIP3 (A0A452RDV5), SMURF2 (A0A452REM1), CISH (A0A452RF71), SH3RF3 (A0A452RFD8), MKRN1 (A0A452RFL1), MIB1 (A0A452RFR6), CBL (A0A452RG46), DTX4 (A0A452RH80), ANAPC5 (A0A452RH97), RNF182 (A0A452RHH7), UHRF1 (A0A452RHV3), KCTD11 (A0A452RIA3), PELI3 (A0A452RIF4), RNF185 (A0A452RIY0), SOCS4 (A0A452RK55), FBXO31 (A0A452RL42), RNF5 (A0A452RN31), HECTD1 (A0A452RPD0), ASB7 (A0A452RQ02), ASB12 (A0A452RS86), DDB1 (A0A452RTC2), DCAF13 (A0A452RTW8), CBLC (A0A452RUK9), SPOP (A0A452RVR0), KEAP1 (A0A452RWD5), ENSUAMG00000018839.1 (A0A452RX02), ENSUAMG00000019280.1 (A0A452RYK8), ASB6 (A0A452RYN0), KLHL20 (A0A452RZA2), RNF126 (A0A452RZP8), SH3RF1 (A0A452S0F4), RNF166 (A0A452S158), PELI1 (A0A452S2C2), ITCH (A0A452S3T2), SOCS1 (A0A452S4F7), RNF20 (A0A452S4U7), RNF2 (A0A452S4W8), KLHL15 (A0A452S5Q1), FBXO43 (A0A452S5R3), ASB15 (A0A452S6L2), MYCBP2 (A0A452S720), FBXO32 (A0A452S7D8), CUL1 (A0A452S9D2), CUL2 (A0A452SA43), RNF170 (A0A452SAK3), CRBN (A0A452SAK6), KCTD21 (A0A452SAL8), DTX3L (A0A452SAW6), TULP4 (A0A452SAY8), ASB10 (A0A452SB45), ENSUAMG00000022935.1 (A0A452SC18), ENSUAMG00000023209.1 (A0A452SCZ5), TRAF6 (A0A452SD59), ASB9 (A0A452SE46), ASB11 (A0A452SE92), SOCS3 (A0A452SEC5), HUWE1 (A0A452SED2), NEDD4L (A0A452SFD6), DCAF11 (A0A452SFV5), SPSB1 (A0A452SG25), PELI2 (A0A452SG37), FBXO45 (A0A452SG99), RNF40 (A0A452SGN5), ASB2 (A0A452SI96), SOCS7 (A0A452SKR6), SIAH3 (A0A452SL29), SOCS2 (A0A452SL59), CBLL1 (A0A452SL75), DTX3 (A0A452SLJ7), KLHL25 (A0A452SMJ5), RNF152 (A0A452SMR7), MARCHF4 (A0A452SNF8), RNF114 (A0A452SQI2), RING1 (A0A452SRJ2), RNF146 (A0A452SRL4), SPSB2 (A0A452SRM3), SOCS5 (A0A452SS47), SIAH2 (A0A452SSD0), WSB2 (A0A452SSE7), FBXL5 (A0A452STM2), KLHL17 (A0A452STM7), SHARPIN (A0A452SV21), UBR3 (A0A452SV66), UBA1 (A0A452SVH6), ENSUAMG00000028164.1 (A0A452SW62), DTX1 (A0A452SWV3), UBE4B (A0A452SWW2)
